L-histidine biosynthesis in Chryseobacterium carnipullorum

Class: Amino-acid biosynthesis. Proteins placed by automatic annotation (unreviewed entries).

Sub-pathway: L-histidine from 5-phospho-alpha-D-ribose 1-diphosphate
Step 1 of 9: ATP phosphoribosyltransferase (EC 2.4.2.17). Genes: hisG (EG346_19660, A0A1M7D4Q8)
  1-(5-phospho-beta-D-ribosyl)-ATP + diphosphate = 5-phospho-alpha-D-ribose 1-diphosphate + ATP [RHEA:18473]
Step 3 of 9: phosphoribosyl-AMP cyclohydrolase (EC 3.5.4.19); phosphoribosyl-ATP diphosphatase (EC 3.6.1.31). Genes: hisI (EG346_19625, A0A1M7D437)
  1-(5-phospho-beta-D-ribosyl)-5'-AMP + H2O = 1-(5-phospho-beta-D-ribosyl)-5-[(5-phospho-beta-D-ribosylamino)methylideneamino]imidazole-4-carboxamide [RHEA:20049]
  1-(5-phospho-beta-D-ribosyl)-ATP + H2O = 1-(5-phospho-beta-D-ribosyl)-5'-AMP + diphosphate + H(+) [RHEA:22828]
Step 4 of 9: 1-(5-phosphoribosyl)-5-[(5-phosphoribosylamino)methylideneamino]imidazole-4-carboxamide isomerase (EC 5.3.1.16). Genes: hisA (EG346_19635, A0A3G6M712)
  1-(5-phospho-beta-D-ribosyl)-5-[(5-phospho-beta-D-ribosylamino)methylideneamino]imidazole-4-carboxamide = 5-[(5-phospho-1-deoxy-D-ribulos-1-ylimino)methylamino]-1-(5-phospho-beta-D-ribosyl)imidazole-4-carboxamide [RHEA:15469]
Step 5 of 9: imidazole glycerol-phosphate synthase (EC 4.3.2.10). Genes: hisF (EG346_19630, A0A1M7D4V0)
  5-[(5-phospho-1-deoxy-D-ribulos-1-ylimino)methylamino]-1-(5-phospho-beta-D-ribosyl)imidazole-4-carboxamide + L-glutamine = D-erythro-1-(imidazol-4-yl)glycerol 3-phosphate + 5-amino-1-(5-phospho-beta-D-ribosyl)imidazole-4-carboxamide + L-glutamate + H(+) [RHEA:24793]
Step 5 of 9: imidazole glycerol-phosphate synthase (EC 4.3.2.10); glutaminase (EC 3.5.1.2). Genes: hisH (EG346_19640, A0A376DZ98)
  5-[(5-phospho-1-deoxy-D-ribulos-1-ylimino)methylamino]-1-(5-phospho-beta-D-ribosyl)imidazole-4-carboxamide + L-glutamine = D-erythro-1-(imidazol-4-yl)glycerol 3-phosphate + 5-amino-1-(5-phospho-beta-D-ribosyl)imidazole-4-carboxamide + L-glutamate + H(+) [RHEA:24793]
  L-glutamine + H2O = L-glutamate + NH4(+) [RHEA:15889]
Step 6 of 9: imidazoleglycerol-phosphate dehydratase (EC 4.2.1.19); histidinol-phosphatase (EC 3.1.3.15). Genes: hisB (EG346_19645, A0A3G6MEN4)
  D-erythro-1-(imidazol-4-yl)glycerol 3-phosphate = 3-(imidazol-4-yl)-2-oxopropyl phosphate + H2O [RHEA:11040]
  L-histidinol phosphate + H2O = L-histidinol + phosphate [RHEA:14465]
Step 7 of 9: histidinol-phosphate transaminase (EC 2.6.1.9). Genes: hisC (EG346_19650, A0A376E0G4)
  L-histidinol phosphate + 2-oxoglutarate = 3-(imidazol-4-yl)-2-oxopropyl phosphate + L-glutamate [RHEA:23744]
Step 9 of 9: histidinol dehydrogenase (EC 1.1.1.23). Genes: hisD (EG346_19655, A0A376DZT9)
  L-histidinol + 2 NAD(+) + H2O = L-histidine + 2 NADH + 3 H(+) [RHEA:20641]
